Organism: Hartmannibacter diazotrophicus E19T, genome GCF_900231165.1 (Alphaproteobacteria); 11 of 18 orthologous groups of one pathway present.

- GlpA, Glycerol-3-phosphate dehydrogenase (COG0578; EC 1.1.5.3): HDIA_RS19230 (WP_099557633.1, 505 aa)
- GpsA, Glycerol-3-phosphate dehydrogenase (COG0240; EC 1.1.1.94): HDIA_RS01655 (WP_099553765.1, 326 aa)
- DAK1, Dihydroxyacetone kinase (COG2376; EC 2.7.1.29;EC 2.7.1.121): HDIA_RS16705 (WP_099557191.1, 542 aa)
- LldD, Isopentenyl-diphosphate delta-isomerase (COG1304; EC 5.3.3.2): HDIA_RS14100 (WP_099556740.1, 380 aa)
- Dxr, 1-deoxy-D-xylulose 5-phosphate reductoisomerase (COG0743; EC 1.1.1.267): HDIA_RS07025 (WP_245884265.1, 409 aa)
- IspA, Geranylgeranyl pyrophosphate synthase (COG0142; EC 2.5.1.10): HDIA_RS01345 (WP_099558640.1, 296 aa), HDIA_RS05850 (WP_099555231.1, 337 aa)
- IspD, 2-C-methyl-D-erythritol 4-phosphate cytidylyltransferase (COG1211; EC 2.7.7.60): HDIA_RS11615 (WP_099556314.1, 413 aa)
- IspE, 4-diphosphocytidyl-2-C-methyl-D-erythritol 2-phosphate synthase (COG1947; EC 2.7.1.148): HDIA_RS05855 (WP_173796162.1, 301 aa)
- IspF, 2-C-methyl-D-erythritol 2,4-cyclodiphosphate synthase (COG0245; EC 4.6.1.12): HDIA_RS11615 (WP_099556314.1, 413 aa)
- IspG, 4-hydroxy-3-methylbut-2-enyl diphosphate synthase IspG/GcpE (COG0821; EC 1.17.7.1;EC 1.17.7.3): HDIA_RS01355 (WP_099553668.1, 419 aa)
- IspH, 4-Hydroxy-3-methylbut-2-enyl diphosphate reductase IspH (COG0761; EC 1.17.7.4): HDIA_RS06295 (WP_245884185.1, 323 aa)
Not found in this genome: GldA (COG0371), PksG (COG3425), HMG1 (COG1257), ERG12 (COG1577), ERG8 (COG3890), MVD1 (COG3407), Idi (COG1443)

Pathway or system: Isoprenoid biosynthesis.
